Amino sugar and nucleotide sugar metabolism in unclassified Lachnospiraceae (metagenomic species pangenome msp_0887)
Subsystem of Gut microbiome atlas model msp_0887, a genome-scale metabolic model of unclassified Lachnospiraceae (metagenomic species pangenome msp_0887). It holds 8 reactions.
The model file names no subsystems; reactions are grouped by the subsystem or pathway that their identifiers have in BiGG, VMH, KEGG or MetaCyc, so a group may be only a fragment of its pathway.

1. Hexosaminidase (rxn00016), EC 3.2.1.52
   H2O + Chitobiose => 2 N-Acetyl-D-glucosamine  (cytosol)

2. D-Glucosamine 1-phosphate 1,6-phosphomutase (rxn01485), EC 5.4.2.10, 5.4.2.2
   D-Glucosamine1-phosphate <=> D-Glucosamine phosphate  (cytosol)

3. Acetyl-CoA:D-glucosamine-1-phosphate N-acetyltransferase (rxn03638), EC 2.3.1.157, 2.3.1.4
   Acetyl-CoA + D-Glucosamine1-phosphate => CoA + H+ + N-Acetyl-D-glucosamine1-phosphate  (cytosol)

4. UTP:N-acetyl-alpha-D-glucosamine-1-phosphate uridylyltransferase (rxn00293), EC 2.7.7.23
   UTP + N-Acetyl-D-glucosamine1-phosphate <=> PPi + UDP-N-acetylglucosamine  (cytosol)

5. UDP-N-acetyl-D-glucosamine 2-epimerase (rxn00297), EC 5.1.3.14
   UDP-N-acetylglucosamine <=> UDP-N-acetyl-D-mannosamine  (cytosol)

6. rxn01953, EC 3.1.4.-, 5.1.3.14
   H2O + UDP-N-acetyl-D-mannosamine => UDP + N-Acetyl-D-mannosamine  (cytosol)

7. Phosphoenolpyruvate:UDP-N-acetyl-D-glucosamine (rxn00461), EC 2.5.1.7
   UDP-N-acetylglucosamine + Phosphoenolpyruvate <=> Phosphate + H+ + UDP-N-acetylglucosamine enolpyruvate  (cytosol)

8. UDP-N-acetylmuramate:NADP+ oxidoreductase (rxn02285), EC 1.1.1.158
   NADPH + H+ + UDP-N-acetylglucosamine enolpyruvate => NADP + UDP-MurNAc  (cytosol)